Organism: Mus musculus (translated from human by orthology)
Evidence: text mining, prediction, high-throughput screens or automatic expansion of pathway diagrams; not curated as such by hand

Text-mined or predicted regulation:
- Gli3 (Transcription activator GLI3) induces transcription of [this gene product] [ExTRI; PMID 16254602]
- Transcription factors without a cited paper, each regulates transcription of [this gene product]: Cebpa, E2f1, Ets1, Hnf4a, Mitf, Prdm14, Stat1, Tfap2c [PAZAR, DoRothEA confidence D]; Egr1, Gata3 [JASPAR, PAZAR, DoRothEA confidence C]

Target: Ift88
Identifier: Q61371
Protein name: Intraflagellar transport protein 88 homolog